# Arachidonic acid metabolism - Emys orbicularis (European pond turtle)
KEGG pathway eob00590
Organism: Emys orbicularis (European pond turtle) (Eukaryotes > Animals > Reptiles > Testudines)
Derived from the reference map by orthology, which does not show that the pathway is active here.
Only part of this genome's gene assignments is listed here.
Class: Metabolism > Lipid metabolism

[Reactions]
- Phosphatidylcholine <=> Arachidonate. Phosphatidylcholine + H2O <=> 1-Acyl-sn-glycero-3-phosphocholine + Arachidonate (R01317, EC 3.1.1.4). Catalysed by secretory phospholipase A2: 135873050, PLA2G12A (135879065), PLA2G12B (135881930); cytosolic phospholipase A2: 135877751.
- Arachidonate => Prostaglandin G2. Arachidonate + 2 Oxygen <=> Prostaglandin G2 (R01590, EC 1.14.99.1). Catalysed by prostaglandin-endoperoxide synthase 1: PTGS1 (135891235); prostaglandin-endoperoxide synthase 2: PTGS2 (135882629).
- Prostaglandin G2 => Prostaglandin H2. Prostaglandin H2 + Acceptor + H2O <=> Prostaglandin G2 + Reduced acceptor (R00073, EC 1.14.99.1). Catalysed by prostaglandin-endoperoxide synthase 1: PTGS1; prostaglandin-endoperoxide synthase 2: PTGS2.
- Prostaglandin F2alpha => 15-Keto-prostaglandin F2alpha. Prostaglandin F2alpha + NAD+ <=> 15-Keto-prostaglandin F2alpha + NADH + H+ (R02683, EC 1.1.1.141). Catalysed by 15-hydroxyprostaglandin dehydrogenase (NAD): HPGD (135879587).
- Prostaglandin E2 => (5Z,13E)-11alpha-Hydroxy-9,15-dioxoprost-5,13-dienoate. Prostaglandin E2 + NAD+ <=> (5Z,13E)-11alpha-Hydroxy-9,15-dioxoprost-5,13-dienoate + NADH + H+ (R02580, EC 1.1.1.141). Catalysed by 15-hydroxyprostaglandin dehydrogenase (NAD): HPGD.
- (5Z,13E)-11alpha-Hydroxy-9,15-dioxoprost-5,13-dienoate => (5Z)-11alpha-Hydroxy-9,15-dioxoprostanoate. (5Z)-11alpha-Hydroxy-9,15-dioxoprostanoate + NAD+ <=> (5Z,13E)-11alpha-Hydroxy-9,15-dioxoprost-5,13-dienoate + NADH + H+ (R04556, EC 1.3.1.48). Catalysed by prostaglandin reductase 3: PTGR3 (135873983); prostaglandin reductase 2: PTGR2 (135878376).
- (5Z,13E)-11alpha-Hydroxy-9,15-dioxoprost-5,13-dienoate => (5Z)-11alpha-Hydroxy-9,15-dioxoprostanoate. (5Z)-11alpha-Hydroxy-9,15-dioxoprostanoate + NADP+ <=> (5Z,13E)-11alpha-Hydroxy-9,15-dioxoprost-5,13-dienoate + NADPH + H+ (R04557, EC 1.3.1.48). Catalysed by prostaglandin reductase 3: PTGR3; prostaglandin reductase 2: PTGR2.
- Prostaglandin E2 => Prostaglandin F2alpha. Prostaglandin F2alpha + NADP+ <=> Prostaglandin E2 + NADPH + H+ (R02581, EC 1.1.1.184, 1.1.1.189). Catalysed by carbonyl reductase 1: 135878357.
- Prostaglandin H2 <=> Prostaglandin D2 (R02266, EC 5.3.99.2). Catalysed by prostaglandin-H2 D-isomerase / glutathione transferase: HPGDS (135879637).
- Prostaglandin H2 <=> Thromboxane A2 (R02268, EC 5.3.99.5). Catalysed by thromboxane-A synthase: TBXAS1 (135880908).
- Arachidonate => 5(S)-HPETE. Arachidonate + Oxygen <=> 5(S)-HPETE (R01595, EC 1.13.11.34). Catalysed by arachidonate 5-lipoxygenase: ALOX5 (135881250).
- 5(S)-HPETE => Leukotriene A4. 5(S)-HPETE <=> Leukotriene A4 + H2O (R03058, EC 1.13.11.34). Catalysed by arachidonate 5-lipoxygenase: ALOX5.
- Leukotriene A4 => Leukotriene B4. Leukotriene A4 + H2O <=> Leukotriene B4 (R03057, EC 3.3.2.6). Catalysed by leukotriene-A4 hydrolase: 135876507.
- Leukotriene B4 => 12-Keto-leukotriene B4. Leukotriene B4 + NAD+ <=> 12-Keto-leukotriene B4 + H+ + NADH (R03863, EC 1.3.1.48). Catalysed by prostaglandin reductase 3: PTGR3; prostaglandin reductase 2: PTGR2.
- Leukotriene B4 => 12-Keto-leukotriene B4. Leukotriene B4 + NADP+ <=> 12-Keto-leukotriene B4 + H+ + NADPH (R03864, EC 1.3.1.48). Catalysed by prostaglandin reductase 3: PTGR3; prostaglandin reductase 2: PTGR2.
- Leukotriene C4 => Leukotriene D4. Leukotriene C4 + H2O <=> Leukotriene D4 + L-Glutamate (R09875, EC 3.4.19.14). Catalysed by gamma-glutamyltranspeptidase / glutathione hydrolase / leukotriene-C4 hydrolase: GGT1 (135890203).
- Arachidonate => 20-HETE. Arachidonate + [Reduced NADPH---hemoprotein reductase] + Oxygen <=> 20-HETE + [Oxidized NADPH---hemoprotein reductase] + H2O (R07041, EC 1.14.14.80). Catalysed by long-chain fatty acid omega-monooxygenase: 135879433.
- Arachidonate => 19(S)-HETE. Arachidonate + [Reduced NADPH---hemoprotein reductase] + Oxygen <=> 19(S)-HETE + [Oxidized NADPH---hemoprotein reductase] + H2O (R07046, EC 1.14.14.80). Catalysed by long-chain fatty acid omega-monooxygenase: 135879433.
